Organism: Limihaloglobus sulfuriphilus SM-Chi-D1, genome GCF_001999965.1 (Planctomycetota); 1 of 24 orthologous groups of one pathway present.

- BtuR, ATP:corrinoid adenosyltransferase (COG2109; EC 2.5.1.17): SMSP2_RS09500 (WP_146683720.1, 180 aa)
Not found in this genome: CysG (COG0007), CobF (COG2243), CobJ (COG1010), CobM (COG2875), CobK (COG2099), CobL (COG2241), CobL (COG2242), CobH (COG2082), CobB (COG1797), CobN (COG1429), CobT2 (COG4547), PduO (COG2096), CobQ (COG1492), CbiB (COG1270), CobY (COG2266), CobU (COG2087), CobS (COG0368), CbiK (COG4822), SirB (COG2138), CbiG (COG2073), CbiD (COG1903), CobT (COG2038), CbiZ (COG1865)

Pathway or system: Cobalamine/B12 biosynthesis.
